Organism: Kibdelosporangium phytohabitans KLBMP1111, genome GCF_001302585.1 (Actinomycetota); 9 of 12 orthologous groups of one pathway present.

- MenF, Isochorismate synthase (COG1169; EC 5.4.4.2): AOZ06_RS03495 (WP_083471480.1, 397 aa), AOZ06_RS18265 (WP_054296723.1, 372 aa), AOZ06_RS22325 (WP_054291185.1, 388 aa)
  chorismate = isochorismate
- MenD, 2-succinyl-5-enolpyruvyl-6-hydroxy-3-cyclohexene-1-carboxylate synthase (COG1165; EC 2.2.1.9): AOZ06_RS22330 (WP_054296827.1, 553 aa), AOZ06_RS50330 (WP_054295861.1, 558 aa)
  isochorismate + 2-oxoglutarate + H(+) = 5-enolpyruvoyl-6-hydroxy-2-succinyl-cyclohex-3-ene-1-carboxylate + CO2
- MenH, 2-succinyl-6-hydroxy-2,4-cyclohexadiene-1-carboxylate synthase (COG0596; EC 4.2.99.20): AOZ06_RS00680 (WP_054287618.1, 276 aa), AOZ06_RS01275 (WP_054287715.1, 295 aa), AOZ06_RS01735 (WP_054287791.1, 313 aa), AOZ06_RS02310 (WP_054287886.1, 247 aa), AOZ06_RS02945 (WP_054287989.1, 279 aa), AOZ06_RS03720 (WP_054288124.1, 210 aa), AOZ06_RS06110 (WP_054296444.1, 561 aa), AOZ06_RS06115 (WP_054288530.1, 272 aa), AOZ06_RS07040 (WP_054288688.1, 288 aa), AOZ06_RS07090 (WP_054288696.1, 325 aa), AOZ06_RS07175 (WP_054288711.1, 252 aa), AOZ06_RS07510 (WP_054288764.1, 318 aa), AOZ06_RS07555 (WP_054288772.1, 518 aa), AOZ06_RS08630 (WP_054288952.1, 267 aa), AOZ06_RS08870 (WP_054288997.1, 264 aa), AOZ06_RS09100 (WP_054289035.1, 531 aa), AOZ06_RS10270 (WP_218921965.1, 263 aa), AOZ06_RS11025 (WP_236952176.1, 251 aa), AOZ06_RS11085 (WP_054289361.1, 316 aa), AOZ06_RS11235 (WP_054289386.1, 258 aa), AOZ06_RS12455 (WP_054289575.1, 279 aa), AOZ06_RS16030 (WP_054290124.1, 389 aa), AOZ06_RS16310 (WP_054290173.1, 275 aa), AOZ06_RS16360 (WP_054290177.1, 374 aa), AOZ06_RS16675 (WP_054290232.1, 390 aa), AOZ06_RS17260 (WP_054290337.1, 283 aa), AOZ06_RS17410 (WP_054290362.1, 379 aa), AOZ06_RS17675 (WP_054290409.1, 382 aa), AOZ06_RS18190 (WP_054290499.1, 290 aa), AOZ06_RS18405 (WP_054290534.1, 341 aa), AOZ06_RS18530 (WP_054290554.1, 277 aa), AOZ06_RS18910 (WP_054290619.1, 329 aa), AOZ06_RS18975 (WP_063810067.1, 277 aa), AOZ06_RS18990 (WP_054290632.1, 292 aa), AOZ06_RS19185 (WP_225954785.1, 230 aa), AOZ06_RS20730 (WP_054290922.1, 278 aa), AOZ06_RS20975 (WP_054290964.1, 261 aa), AOZ06_RS21585 (WP_054291063.1, 299 aa), AOZ06_RS22810 (WP_054291265.1, 290 aa), AOZ06_RS23170 (WP_054291325.1, 539 aa), AOZ06_RS24405 (WP_054291529.1, 290 aa), AOZ06_RS25415 (WP_054291698.1, 237 aa), AOZ06_RS25490 (WP_083471919.1, 266 aa), AOZ06_RS25830 (WP_054291766.1, 283 aa), AOZ06_RS25850 (WP_054291768.1, 259 aa), AOZ06_RS25970 (WP_083472726.1, 240 aa), AOZ06_RS26105 (WP_054291812.1, 279 aa), AOZ06_RS26545 (WP_054291889.1, 298 aa), AOZ06_RS27180 (WP_054296950.1, 370 aa), AOZ06_RS27365 (WP_054292026.1, 373 aa), AOZ06_RS27480 (WP_054292044.1, 281 aa), AOZ06_RS27495 (WP_054292047.1, 300 aa), AOZ06_RS27630 (WP_054292068.1, 287 aa), AOZ06_RS28510 (WP_225952926.1, 482 aa), AOZ06_RS29155 (WP_054292323.1, 272 aa), AOZ06_RS29180 (WP_054292328.1, 273 aa), AOZ06_RS30275 (WP_054292516.1, 312 aa), AOZ06_RS31095 (WP_218921805.1, 387 aa), AOZ06_RS31980 (WP_054292793.1, 240 aa), AOZ06_RS32850 (WP_054297082.1, 319 aa), AOZ06_RS32855 (WP_054292943.1, 383 aa), AOZ06_RS34935 (WP_218921833.1, 289 aa), AOZ06_RS35155 (WP_054293314.1, 373 aa), AOZ06_RS35685 (WP_054293403.1, 286 aa), AOZ06_RS36115 (WP_054293478.1, 281 aa), AOZ06_RS36455 (WP_054293533.1, 270 aa), AOZ06_RS36500 (WP_054293539.1, 250 aa), AOZ06_RS36940 (WP_054293615.1, 300 aa), AOZ06_RS38815 (WP_054293930.1, 382 aa), AOZ06_RS39255 (WP_054297257.1, 292 aa), AOZ06_RS39580 (WP_054297270.1, 300 aa), AOZ06_RS39590 (WP_054294050.1, 285 aa), AOZ06_RS39780 (WP_054294083.1, 297 aa), AOZ06_RS40385 (WP_054294184.1, 274 aa), AOZ06_RS40965 (WP_054294285.1, 255 aa), AOZ06_RS42135 (WP_054294479.1, 262 aa), AOZ06_RS42200 (WP_179950776.1, 311 aa), AOZ06_RS42785 (WP_054294584.1, 285 aa), AOZ06_RS44715 (WP_236951941.1, 253 aa), AOZ06_RS44995 (WP_054294961.1, 254 aa), AOZ06_RS45380 (WP_063810228.1, 320 aa), AOZ06_RS46360 (WP_054295196.1, 278 aa), AOZ06_RS47585 (WP_083472416.1, 301 aa), AOZ06_RS48070 (WP_054295481.1, 294 aa), AOZ06_RS48390 (WP_054295532.1, 225 aa), AOZ06_RS49380 (WP_054297485.1, 364 aa), AOZ06_RS50615 (WP_236951990.1, 284 aa), AOZ06_RS50670 (WP_157233692.1, 234 aa), AOZ06_RS51340 (WP_083472486.1, 239 aa), AOZ06_RS52185 (WP_054296178.1, 290 aa), AOZ06_RS52230 (WP_054296187.1, 228 aa), AOZ06_RS60360 (WP_169799114.1, 245 aa)
  5-enolpyruvoyl-6-hydroxy-2-succinyl-cyclohex-3-ene-1-carboxylate = (1R,6R)-6-hydroxy-2-succinyl-cyclohexa-2,4-diene-1-carboxylate + pyruvate
- MenE/FadK, O-succinylbenzoic acid-CoA ligase (COG0318; EC 6.2.1.26): AOZ06_RS02990 (WP_157232771.1, 537 aa), AOZ06_RS03485 (WP_054288081.1, 545 aa), AOZ06_RS05780 (WP_054288475.1, 555 aa), AOZ06_RS05845 (WP_054288485.1, 455 aa), AOZ06_RS10460 (WP_054289257.1, 525 aa), AOZ06_RS10635 (WP_054289286.1, 538 aa), AOZ06_RS16420 (WP_054290188.1, 614 aa), AOZ06_RS16980 (WP_054290283.1, 505 aa), AOZ06_RS18075 (WP_054290478.1, 559 aa), AOZ06_RS18880 (WP_083471788.1, 508 aa), AOZ06_RS19485 (WP_054290712.1, 462 aa), AOZ06_RS21740 (WP_054291087.1, 482 aa), AOZ06_RS22130 (WP_083472698.1, 486 aa), AOZ06_RS22800 (WP_083471856.1, 541 aa), AOZ06_RS23105 (WP_157233177.1, 519 aa), AOZ06_RS23130 (WP_218922040.1, 546 aa), AOZ06_RS23350 (WP_054291357.1, 346 aa), AOZ06_RS25885 (WP_054291774.1, 997 aa), AOZ06_RS25900 (WP_054291777.1, 590 aa), AOZ06_RS26385 (WP_054291862.1, 554 aa), AOZ06_RS29860 (WP_054292443.1, 500 aa), AOZ06_RS30310 (WP_054292521.1, 535 aa), AOZ06_RS30730 (WP_054292594.1, 582 aa), AOZ06_RS31135 (WP_054292655.1, 583 aa), AOZ06_RS31310 (WP_236951799.1, 572 aa), AOZ06_RS31700 (WP_054292748.1, 483 aa), AOZ06_RS33285 (WP_054293010.1, 678 aa), AOZ06_RS36205 (WP_054293495.1, 245 aa), AOZ06_RS38000 (WP_063810180.1, 508 aa), AOZ06_RS41510 (WP_054294381.1, 588 aa), AOZ06_RS42085 (WP_054294469.1, 487 aa), AOZ06_RS42485 (WP_179950778.1, 534 aa), AOZ06_RS42495 (WP_054294537.1, 506 aa), AOZ06_RS42705 (WP_054297337.1, 482 aa), AOZ06_RS48250 (WP_054295508.1, 519 aa), AOZ06_RS49405 (WP_054295710.1, 456 aa), AOZ06_RS50340 (WP_054295863.1, 375 aa), AOZ06_RS50510 (WP_054295893.1, 485 aa), AOZ06_RS56950 (WP_054292591.1, 472 aa), AOZ06_RS57525 (WP_054296184.1, 803 aa), AOZ06_RS60440 (WP_225954717.1, 71 aa), AOZ06_RS61395 (WP_257721496.1, 102 aa)
  2-succinylbenzoate + ATP + CoA = 2-succinylbenzoyl-CoA + AMP + diphosphate
- MenB, 1,4-dihydroxy-2-naphthoyl-CoA synthase (COG0447; EC 4.1.3.36): AOZ06_RS50335 (WP_054295862.1, 303 aa)
  2-succinylbenzoyl-CoA + H(+) = 1,4-dihydroxy-2-naphthoyl-CoA + H2O
- FadM, 1,4-dihydroxy-2-naphthoyl-CoA hydrolase (COG0824; EC 3.1.2.28): AOZ06_RS11270 (WP_054289391.1, 144 aa), AOZ06_RS11370 (WP_083471631.1, 134 aa), AOZ06_RS19480 (WP_054290711.1, 128 aa), AOZ06_RS31045 (WP_054292644.1, 167 aa), AOZ06_RS37290 (WP_054293677.1, 153 aa), AOZ06_RS55805 (WP_157232796.1, 160 aa)
  1,4-dihydroxy-2-naphthoyl-CoA + H2O = 1,4-dihydroxy-2-naphthoate + CoA + H(+)
- MenA, 1,4-dihydroxy-2-naphthoate polyprenyltransferase (COG1575; EC 2.5.1.74): AOZ06_RS18140 (WP_054290491.1, 314 aa), AOZ06_RS22640 (WP_054291237.1, 326 aa), AOZ06_RS50355 (WP_054295866.1, 291 aa)
  an all-trans-polyprenyl diphosphate + 1,4-dihydroxy-2-naphthoate + H(+) = a 2-demethylmenaquinol + CO2 + diphosphate
- Add, 6-amino-6-deoxyfutalosine deaminase (COG1816; EC 3.5.4.40): AOZ06_RS14325 (WP_054289846.1, 334 aa), AOZ06_RS42235 (WP_063810214.1, 321 aa), AOZ06_RS48720 (WP_054295595.1, 370 aa)
  6-amino-6-deoxyfutalosine + H2O + H(+) = futalosine + NH4(+)
- MtnN, Futalosine hydrolase (COG0775; EC 3.2.2.26): AOZ06_RS23000 (WP_054291299.1, 381 aa), AOZ06_RS26015 (WP_054291796.1, 612 aa)
  futalosine + H2O = dehypoxanthine futalosine + hypoxanthine
Not found in this genome: MenC (COG1441), MqnA (COG1427), MqnD (COG2107)

Pathway or system: Menaquinone biosynthesis.
